Cellular respiration > tricarboxylic acid cycle > 2-oxoglutarate dehydrogenase complex > component E2
Ananas comosus, MapMan bin assignment (PLAZA 5.0)

Identifier: 2.3.4.2
Parent bin: Cellular respiration > tricarboxylic acid cycle > 2-oxoglutarate dehydrogenase complex

Genes assigned to this bin (1):
- Aco019050
